Dimethylallyl diphosphate biosynthesis in Flavobacterium chilense

Class: Isoprenoid biosynthesis. Proteins placed by automatic annotation (unreviewed entries).

Other members. Genes: SAMN05444484_104259 (A0A1M7GM65)
